Organism: Carica papaya
Source: PapayaCyc enzyme list, placed on PMN pathways by enzyme name (computationally predicted pathway/genome database)

Reactions in order:
1. 1-oleoyl-2-oleoyl-phosphatidylcholine + dioxygen + 2 ferrocytochrome b5 + 2 H+ => 1-linoleoyl-2-oleoyl-phosphatidylcholine + 2 H2O + 2 ferricytochrome b5 (EC 1.14.19.22)
   no enzyme is linked to this step in the database
2. 1-linoleoyl-2-oleoyl-phosphatidylcholine + dioxygen + 2 ferrocytochrome b5 + 2 H+ => 1-α-linolenoyl-2-oleoyl-phosphatidylcholine + 2 H2O + 2 ferricytochrome b5 (EC 1.14.19.25)
   no enzyme is linked to this step in the database
3. 1-α-linolenoyl-2-oleoyl-phosphatidylcholine + dioxygen + 2 ferrocytochrome b5 + 2 H+ => 1-α-linolenoyl-2-linoleoyl-phosphatidylcholine + 2 H2O + 2 ferricytochrome b5 (EC 1.14.19.22)
   no enzyme is linked to this step in the database
4. 1-oleoyl-2-oleoyl-phosphatidylcholine + dioxygen + 2 ferrocytochrome b5 + 2 H+ => 1-oleoyl-2-linoleoyl-phosphatidylcholine + 2 H2O + 2 ferricytochrome b5 (EC 1.14.19.22)
   no enzyme is linked to this step in the database
5. 1-oleoyl-2-linoleoyl-phosphatidylcholine + dioxygen + 2 ferrocytochrome b5 + 2 H+ => 1-linoleoyl-2-linoleoyl-phosphatidylcholine + 2 H2O + 2 ferricytochrome b5 (EC 1.14.19.22)
   no enzyme is linked to this step in the database
6. 1-linoleoyl-2-linoleoyl-phosphatidylcholine + dioxygen + 2 ferrocytochrome b5 + 2 H+ => 1-α-linolenoyl-2-linoleoyl-phosphatidylcholine + 2 H2O + 2 ferricytochrome b5 (EC 1.14.19.25)
   no enzyme is linked to this step in the database
7. 1-α-linolenoyl-2-linoleoyl-phosphatidylcholine + dioxygen + 2 ferrocytochrome b5 + 2 H+ => 1-α-linolenoyl-2-α-linolenoyl-phosphatidylcholine + 2 H2O + 2 ferricytochrome b5 (EC 1.14.19.25)
   no enzyme is linked to this step in the database
   follows step 3
8. 1-oleoyl-2-linoleoyl-phosphatidylcholine + dioxygen + 2 ferrocytochrome b5 + 2 H+ => 1-oleoyl-2-α-linolenoyl-phosphatidylcholine + 2 H2O + 2 ferricytochrome b5 (EC 1.14.19.25)
   no enzyme is linked to this step in the database
   follows step 4
9. 1-oleoyl-2-α-linolenoyl-phosphatidylcholine + dioxygen + 2 ferrocytochrome b5 + 2 H+ => 1-linoleoyl-2-α-linolenoyl-phosphatidylcholine + 2 H2O + 2 ferricytochrome b5 (EC 1.14.19.22)
   no enzyme is linked to this step in the database
10. 1-linoleoyl-2-oleoyl-phosphatidylcholine + dioxygen + 2 ferrocytochrome b5 + 2 H+ => 1-linoleoyl-2-linoleoyl-phosphatidylcholine + 2 H2O + 2 ferricytochrome b5 (EC 1.14.19.22)
   no enzyme is linked to this step in the database
   follows step 1
11. 1-linoleoyl-2-linoleoyl-phosphatidylcholine + dioxygen + 2 ferrocytochrome b5 + 2 H+ => 1-linoleoyl-2-α-linolenoyl-phosphatidylcholine + 2 H2O + 2 ferricytochrome b5 (EC 1.14.19.25)
   no enzyme is linked to this step in the database
   follows step 5
12. 1-linoleoyl-2-α-linolenoyl-phosphatidylcholine + dioxygen + 2 ferrocytochrome b5 + 2 H+ => 1-α-linolenoyl-2-α-linolenoyl-phosphatidylcholine + 2 H2O + 2 ferricytochrome b5 (EC 1.14.19.25)
   no enzyme is linked to this step in the database
   follows step 9
13. 1-oleoyl-2-palmitoyl-phosphatidylglycerol + dioxygen + 2 reduced ferredoxin [iron-sulfur] cluster + 2 H+ => 1-linoleoyl-2-palmitoyl-phosphatidylglycerol + 2 H2O + 2 oxidized ferredoxin [iron-sulfur] cluster (EC 1.14.19.23)
   enzyme: 1-18:1-2-16:0-phosphatidylglycerol desaturase, encoded by EVM.TU.SUPERCONTIG_97.27
14. 1-linoleoyl-2-palmitoyl-phosphatidylglycerol + dioxygen + 2 reduced ferredoxin [iron-sulfur] cluster + 2 H+ => 1-α-linolenoyl-2-palmitoyl-phosphatidylglycerol + 2 H2O + 2 oxidized ferredoxin [iron-sulfur] cluster (EC 1.14.19.35)
   enzyme: 1-18:2-2-16:0-phosphatidylglycerol desaturase, encoded by EVM.TU.SUPERCONTIG_97.27
15. 1-α-linolenoyl-2-palmitoyl-phosphatidylglycerol + dioxygen + 2 reduced ferredoxin [iron-sulfur] cluster + 2 H+ => 1-α-linolenoyl-2-(3E)-hexadecenoyl-phosphatidylglycerol + 2 H2O + 2 oxidized ferredoxin [iron-sulfur] cluster (EC 1.14.19.43)
   enzyme: 1-18:3-2-16:0-phosphatidylglycerol desaturase, encoded by EVM.TU.SUPERCONTIG_97.27
16. 1-oleoyl-2-palmitoyl-phosphatidylglycerol + dioxygen + 2 reduced ferredoxin [iron-sulfur] cluster + 2 H+ => 1-oleoyl-2-(3E)-hexadecenoyl-phosphatidylglycerol + 2 H2O + 2 oxidized ferredoxin [iron-sulfur] cluster (EC 1.14.19.43)
   enzyme: 1-18:1-2-16:0-phosphatidylglycerol desaturase, encoded by EVM.TU.SUPERCONTIG_97.27
17. 1-oleoyl-2-(3E)-hexadecenoyl-phosphatidylglycerol + dioxygen + 2 reduced ferredoxin [iron-sulfur] cluster + 2 H+ => 1-linoleoyl-2-(3E)-hexadecenoyl-phosphatidylglycerol + 2 H2O + 2 oxidized ferredoxin [iron-sulfur] cluster (EC 1.14.19.23)
   no enzyme is linked to this step in the database
18. 1-linoleoyl-2-palmitoyl-phosphatidylglycerol + dioxygen + 2 reduced ferredoxin [iron-sulfur] cluster + 2 H+ => 1-linoleoyl-2-(3E)-hexadecenoyl-phosphatidylglycerol + 2 H2O + 2 oxidized ferredoxin [iron-sulfur] cluster (EC 1.14.19.43)
   enzyme: 1-18:2-2-16:0-phosphatidylglycerol desaturase, encoded by EVM.TU.SUPERCONTIG_97.27
   follows step 13
19. 1-linoleoyl-2-(3E)-hexadecenoyl-phosphatidylglycerol + dioxygen + 2 reduced ferredoxin [iron-sulfur] cluster + 2 H+ => 1-α-linolenoyl-2-(3E)-hexadecenoyl-phosphatidylglycerol + 2 H2O + 2 oxidized ferredoxin [iron-sulfur] cluster (EC 1.14.19.35)
   no enzyme is linked to this step in the database
   follows step 17
20. 1-palmitoyl-2-oleoyl-phosphatidylcholine + dioxygen + 2 ferrocytochrome b5 + 2 H+ => 1-palmitoyl-2-linoleoyl-phosphatidylcholine + 2 H2O + 2 ferricytochrome b5 (EC 1.14.19.22)
   no enzyme is linked to this step in the database
21. 1-palmitoyl-2-linoleoyl-phosphatidylcholine + dioxygen + 2 ferrocytochrome b5 + 2 H+ => 1-palmitoyl-2-α-linolenoyl-phosphatidylcholine + 2 H2O + 2 ferricytochrome b5 (EC 1.14.19.25)
   no enzyme is linked to this step in the database

Genes (1): EVM.TU.SUPERCONTIG_97.27

This is the pathway phospholipid desaturation

Identifier: PWY-762
Synonyms: fatty acid desaturation; polyunsaturated phospholipid biosynthesis
Pathway class: Phospholipid Biosynthesis
Evidence in the reference record: experimental
References: PMID 10677432

Summary (from the reference record of this pathway):
Fatty acids constitute a major component of plant membranes in the form of glycerolipids, mainly phosphoglycerolipids and glycosylglycerolipids. The majority of them have C16 or C18 carbon chains and are attached to the sn-1 and sn-2 positions of the glycerol backbone. In Arabidopsis, the major fatty acids are C16:0, C16:1, C16:2, C16:3, C18:1, C18:2, and C18:3. Unsaturated fatty acids are significant to membrane functions such as photosynthesis and cold tolerance. C16:3 and C18:3 together make up more than 90% of the fatty acid content of monogalactosyldiacylglycerol (MGDG), a major glycosylglycerolipid of leaf chloroplast membranes. C18:1 is desaturated from C18:0 in the form of stearoyl-ACP (oleate biosynthesis I (plants)) and is subsequently incorporated into glycerolipids. The rest of the unsaturated fatty acids, C16:1, C16:2, C16:3, C18:2 and C18:3, on the other hand, are desaturated from C16:0 or C18:1 after C16:0 and C18:1 are incorporated into glycerolipids. These latter desaturation processes are catalyzed by membrane-bound fatty acid desaturases, and occur in chloroplasts and ER. Fatty acid desaturation is best studied in Arabidopsis using desaturase mutants. The desaturation of phosphatidylglycerol occurs in the chloroplast, and the desaturation of phosphatidylcholine occurs in the ER. Note that desaturation occurs on both sn-1 and sn-2 acyl chains, and that the order of the desaturation steps on one chain versus the other is not known. Here, all the possible steps are presented.
